A KEGG organism pathway
Organism: Beutenbergia cavernae (Prokaryotes > Bacteria > Actinomycetota > Beutenbergia)
The steps and any description are KEGG's general ones. This genome's genes are matched to them by orthology.

[Reactions]
- UDP-N-acetyl-alpha-D-glucosamine => UDP-3-O-(3-hydroxytetradecanoyl)-N-acetylglucosamine. (3R)-3-Hydroxytetradecanoyl-[acyl-carrier protein] + UDP-N-acetyl-alpha-D-glucosamine <=> Acyl-carrier protein + UDP-3-O-(3-hydroxytetradecanoyl)-N-acetylglucosamine (R04567, EC 2.3.1.129). Catalysed by UDP-N-acetylglucosamine acyltransferase: Bcav_1185.
- D-Arabinose 5-phosphate <=> D-Ribulose 5-phosphate (R01530, EC 5.3.1.13). Catalysed by arabinose-5-phosphate isomerase: Bcav_1704.

[Compounds on the reference map, across all species]
UDP-N-acetyl-alpha-D-glucosamine; D-Ribulose 5-phosphate; Acyl-carrier protein; D-Arabinose 5-phosphate; 3-Deoxy-D-manno-octulosonate; Octadecanoyl-[acyl-carrier protein]; CMP-3-deoxy-D-manno-octulosonate; 3-Deoxy-D-manno-octulosonate 8-phosphate; UDP-2,3-bis(3-hydroxytetradecanoyl)glucosamine; UDP-3-O-(3-hydroxytetradecanoyl)-N-acetylglucosamine; Lipid X; 2,3,2'3'-Tetrakis(3-hydroxytetradecanoyl)-D-glucosaminyl-1,6-beta-D-glucosamine 1,4'-bisphosphate; Lipid A disaccharide; Dodecanoyl-[acyl-carrier protein]; Sedoheptulose 7-phosphate; Tetradecanoyl-[acp]; UDP-3-O-(3-hydroxytetradecanoyl)-D-glucosamine; 3-Deoxy-D-manno-octulosonyl-lipid IV(A); KDO2-lipid IVA; KDO2-lipid A; Lauroyl-KDO2-lipid IV(A); ADP-D-glycero-beta-D-manno-heptose; ADP-L-glycero-beta-D-manno-heptose; D-glycero-beta-D-manno-Heptose 7-phosphate; D-glycero-beta-D-manno-Heptose 1-phosphate; D-glycero-beta-D-manno-Heptose 1,7-bisphosphate; 4-O-Phospho-alpha-Kdo-(2->6)-lipid IVA; D-glycero-alpha-D-manno-Heptose 7-phosphate; D-glycero-alpha-D-manno-Heptose 1,7-bisphosphate; D-glycero-alpha-D-manno-Heptose 1-phosphate; GDP-D-glycero-alpha-D-manno-heptose; Lipid IIA; alpha-Kdo-(2->4)-alpha-Kdo-(2->6)-[4-P-L-Ara4N]-lipid A; (9Z)-Hexadec-9-enoyl-KDO2-lipid IV(A); KDO2-lipid A 1-diphosphate; PEtN-KDO2-lipid A; KDO2-lipid A 1-(2-aminoethyl diphosphate); KDO2-lipid A 1,4'-bis(2-aminoethyl diphosphate); Lipid IVB; Deacyl-lipid IVB; Deacyl-lipid IVA; H. pylori KDO2-lipid A; Palmitoleoyl-myristoyl-KDO2-lipid A; 3'-O-Deacylated KDO2-lipid A; C16-KDO2-lipid A; 1-Dephospho-KDO2-lipid A; 1-PEtN-KDO2-lipid A; 1-PEtN-KDO-lipid A; 4'-Dephosphorylated 1-PEtN-KDO-lipid A; H. pylori KDO-lipid A; Stearoyl-KDO2-lipid IVA; Lipid IIB; (S)-2-Hydroxymyristate-modified lipid A; H. pylori KDO2-lipid IVA

Name of this pathway: Lipopolysaccharide biosynthesis - Beutenbergia cavernae
KEGG pathway bcv00540
Class: Metabolism > Glycan biosynthesis and metabolism

Lipopolysaccharide (LPS) is the major component of the outer membrane of Gram-negative bacteria consisting of three domains: a hydrophobic anchor called lipid A, a non-repeating core oligosaccharide (OS) and a repetitive glycan polymer called O-antigen or O-polysaccharide (O-PS). The enzymes for the biosynthesis of lipid A are well conserved among Gram-negative bacterial species. The core OS connecting lipid A with O-antigen is divided into inner and outer parts. Five core types, K-12 and R1-R4, are identified in Escherichia coli, with the common inner part composed of Kdo (ketodeoxyoctulosonic acid) and Hep (heptose) residues and the outer part made of various sugar residues. O-antigen is the most variable part used for serotyping of pathogenic Escherichia coli, where about 170 types are known. All three domains are involved in toxicity, pathogenicity, antimicrobial resistance and other activities.

[Related pathways]
- Pentose phosphate pathway; Amino sugar and nucleotide sugar metabolism
